L-lysine biosynthesis via DAP pathway in Ceratocystis fimbriata CBS 114723

Class: Amino-acid biosynthesis. Proteins placed by automatic annotation (unreviewed entries).

Sub-pathway: (S)-tetrahydrodipicolinate from L-aspartate
Step 2 of 4: aspartate-semialdehyde dehydrogenase (EC 1.2.1.11). Genes: CFIMG_003389RA (A0A2C5XC46)
  L-aspartate 4-semialdehyde + phosphate + NADP(+) = 4-phospho-L-aspartate + NADPH + H(+) [RHEA:24284]
